Purine biosynthesis in Caulobacter vibrioides CB15

Genome GCF_000006905.1 (Alphaproteobacteria); 17 of 20 orthologous groups present.

- PurF, Glutamine phosphoribosylpyrophosphate amidotransferase (COG0034; EC 2.4.2.14): CC_RS08685 (WP_010919531.1, 500 aa)
  5-phospho-beta-D-ribosylamine + L-glutamate + diphosphate = 5-phospho-alpha-D-ribose 1-diphosphate + L-glutamine + H2O
- PurD, Phosphoribosylamine-glycine ligase (COG0151; EC 6.3.4.13): CC_RS01540 (WP_010918186.1, 427 aa)
  5-phospho-beta-D-ribosylamine + glycine + ATP = N(1)-(5-phospho-beta-D-ribosyl)glycinamide + ADP + phosphate + H(+)
- PurN, Folate-dependent phosphoribosylglycinamide formyltransferase (COG0299; EC 2.1.2.2): CC_RS08905 (WP_010919571.1, 193 aa)
  N(1)-(5-phospho-beta-D-ribosyl)glycinamide + (6R)-10-formyltetrahydrofolate = N(2)-formyl-N(1)-(5-phospho-beta-D-ribosyl)glycinamide + (6S)-5,6,7,8-tetrahydrofolate + H(+)
- PurU, Formyltetrahydrofolate hydrolase (COG0788; EC 3.5.1.10): CC_RS18960 (WP_010921457.1, 280 aa)
  (6R)-10-formyltetrahydrofolate + H2O = (6S)-5,6,7,8-tetrahydrofolate + formate + H(+)
- PurL1, Phosphoribosylformylglycinamidine (FGAM) synthase, synthetase domain (COG0046; EC 6.3.5.3): CC_RS13055 (WP_010920357.1, 739 aa)
  N(2)-formyl-N(1)-(5-phospho-beta-D-ribosyl)glycinamide + L-glutamine + ATP + H2O = 2-formamido-N(1)-(5-O-phospho-beta-D-ribosyl)acetamidine + L-glutamate + ADP + phosphate + H(+)
- PurL2, Phosphoribosylformylglycinamidine (FGAM) synthase, glutamine amidotransferase domain (COG0047; EC 6.3.5.3): CC_RS13040 (WP_010920354.1, 220 aa)
  N(2)-formyl-N(1)-(5-phospho-beta-D-ribosyl)glycinamide + L-glutamine + ATP + H2O = 2-formamido-N(1)-(5-O-phospho-beta-D-ribosyl)acetamidine + L-glutamate + ADP + phosphate + H(+)
- PurS, Phosphoribosylformylglycinamidine (FGAM) synthase, PurS subunit (COG1828; EC 6.3.5.3): CC_RS13010 (WP_010920350.1, 79 aa)
  N(2)-formyl-N(1)-(5-phospho-beta-D-ribosyl)glycinamide + L-glutamine + ATP + H2O = 2-formamido-N(1)-(5-O-phospho-beta-D-ribosyl)acetamidine + L-glutamate + ADP + phosphate + H(+)
- PurM, Phosphoribosylaminoimidazole (AIR) synthetase (COG0150; EC 6.3.3.1): CC_RS08910 (WP_010919572.1, 341 aa)
  2-formamido-N(1)-(5-O-phospho-beta-D-ribosyl)acetamidine + ATP = 5-amino-1-(5-phospho-beta-D-ribosyl)imidazole + ADP + phosphate + H(+)
- PurK, Phosphoribosylaminoimidazole carboxylase (NCAIR synthetase) (COG0026; EC 6.3.4.18): CC_RS17145 (WP_010921115.1, 361 aa)
  5-amino-1-(5-phospho-beta-D-ribosyl)imidazole + hydrogencarbonate + ATP = 5-carboxyamino-1-(5-phospho-D-ribosyl)imidazole + ADP + phosphate + 2 H(+)
- PurE, Phosphoribosylcarboxyaminoimidazole (NCAIR) mutase (COG0041; EC 5.4.99.18): CC_RS17150 (WP_010921116.1, 163 aa)
  5-carboxyamino-1-(5-phospho-D-ribosyl)imidazole + H(+) = 5-amino-1-(5-phospho-D-ribosyl)imidazole-4-carboxylate
- PurC, Phosphoribosylaminoimidazole-succinocarboxamide (SAICAR) synthase (COG0152; EC 6.3.2.6): CC_RS13005 (WP_010920349.1, 252 aa), CC_RS16930 (WP_010921075.1, 320 aa)
  5-amino-1-(5-phospho-D-ribosyl)imidazole-4-carboxylate + L-aspartate + ATP = (2S)-2-[5-amino-1-(5-phospho-beta-D-ribosyl)imidazole-4-carboxamido]succinate + ADP + phosphate + 2 H(+)
- PurB, Adenylosuccinate lyase (COG0015; EC 4.3.2.2): CC_RS12570 (WP_010920268.1, 382 aa), CC_RS12985 (WP_010920345.1, 436 aa)
  (1) N(6)-(1,2-dicarboxyethyl)-AMP = fumarate + AMP. (2) (2S)-2-[5-amino-1-(5-phospho-beta-D-ribosyl)imidazole-4-carboxamido]succinate = 5-amino-1-(5-phospho-beta-D-ribosyl)imidazole-4-carboxamide + fumarate
- PurH, Phosphoribosylaminoimidazolecarboxamide formyltransferase (AICAR transformylase) (COG0138; EC 2.1.2.3): CC_RS00440 (WP_010917975.1, 529 aa)
  (6R)-10-formyltetrahydrofolate + 5-amino-1-(5-phospho-beta-D-ribosyl)imidazole-4-carboxamide = 5-formamido-1-(5-phospho-D-ribosyl)imidazole-4-carboxamide + (6S)-5,6,7,8-tetrahydrofolate
- PurA, Adenylosuccinate synthase (COG0104; EC 6.3.4.4): CC_RS16195 (WP_010920939.1, 428 aa)
  IMP + L-aspartate + GTP = N(6)-(1,2-dicarboxyethyl)-AMP + GDP + phosphate + 2 H(+)
- GuaB, IMP dehydrogenase/GMP reductase (COG0516; EC 1.1.1.205): CC_RS08475 (WP_010919491.1, 487 aa)
  IMP + NAD(+) + H2O = XMP + NADH + H(+)
- GuaA1, GMP synthase, glutamine amidotransferase domain (COG0518; EC 6.3.5.2): CC_RS02105 (WP_012639954.1, 233 aa), CC_RS08490 (WP_010919494.1, 520 aa)
  XMP + L-glutamine + ATP + H2O = GMP + L-glutamate + AMP + diphosphate + 2 H(+)
- GuaA2, GMP synthase, PP-ATPase domain/subunit (COG0519; EC 6.3.5.2): CC_RS08490 (WP_010919494.1, 520 aa)
  XMP + L-glutamine + ATP + H2O = GMP + L-glutamate + AMP + diphosphate + 2 H(+)
Not found in this genome: PurT (COG0027), PurP (COG1759), PurO (COG3363)
